Transport, periplasmatic in Myroides odoratimimus PR63039
Subsystem of AGORA2 Myroides odoratimimus PR63039, a genome-scale metabolic model of Myroides odoratimimus PR63039, version 2.01. It holds 195 reactions.
Reactions are grouped by the subsystem they have in other AGORA2 strains.

reaction | equation | compartment | EC | gene rule | PMID
26DAP_Mtex: meso-2,6-Diaminoheptanedioate diffusion extracellular to periplasm | meso-2,6-Diaminoheptanedioate [extracellular] <=> meso-2,6-Diaminoheptanedioate [periplasm] | several | - | - | -
26DAPt2rpp: meso-2,6-Diaminoheptanedioate transport via proton symport, reversible, periplasmatic | meso-2,6-Diaminoheptanedioate [periplasm] + H+ [periplasm] <=> meso-2,6-Diaminoheptanedioate [cytoplasm] + H+ [cytoplasm] | several | - | - | -
2HYOXPLACtex: 2-Hydroxyphenylacetate diffusion extracellular to periplasm | 2-Hydroxyphenylacetate [extracellular] <=> 2-Hydroxyphenylacetate [periplasm] | several | - | - | -
2HYOXPLACt2rpp: 2-Hydroxyphenylacetate transport in via proton symport reversible, periplasmatic | 2-Hydroxyphenylacetate [periplasm] + H+ [periplasm] <=> 2-Hydroxyphenylacetate [cytoplasm] + H+ [cytoplasm] | several | - | - | -
ADNtex: Adenosine diffusion extracellular to periplasm | Adenosine [extracellular] <=> Adenosine [periplasm] | several | - | - | -
ADNCNT3tcpp: Adenosine Transport Cnt3, periplasmatic | Adenosine [periplasm] + H+ [periplasm] <=> Adenosine [cytoplasm] + H+ [cytoplasm] | several | - | - | -
ADOCBLtex: Adenosylcobalamin diffusion extracellular to periplasm | Adenosylcobalamin [extracellular] <=> Adenosylcobalamin [periplasm] | several | - | - | -
ADOCBLabcpp: Adenosylcobalamin transport via ABC system, periplasmatic | Adenosylcobalamin [periplasm] + ATP [cytoplasm] + H2O [cytoplasm] => Adenosylcobalamin [cytoplasm] + ADP [cytoplasm] + H+ [cytoplasm] + phosphate [cytoplasm] | several | - | - | -
AKGtex: 2-Oxoglutarate diffusion extracellular to periplasm | 2-Oxoglutarate [extracellular] <=> 2-Oxoglutarate [periplasm] | several | - | - | -
AKGt2rpp: 2-oxoglutarate reversible transport via symport, periplasmatic | 2-Oxoglutarate [periplasm] + H+ [periplasm] <=> 2-Oxoglutarate [cytoplasm] + H+ [cytoplasm] | several | - | - | -
ALAASPtex: L-alanyl-L-aspartate diffusion extracellular to periplasm | L-alanyl-L-aspartate [extracellular] <=> L-alanyl-L-aspartate [periplasm] | several | - | - | -
ALAASPabcpp: L-alanyl-L-aspartate transport via ABC system, periplasmatic | L-alanyl-L-aspartate [periplasm] + ATP [cytoplasm] + H2O [cytoplasm] => ADP [cytoplasm] + L-alanyl-L-aspartate [cytoplasm] + H+ [cytoplasm] + phosphate [cytoplasm] | several | - | - | -
ALAGLNtex: L-alanyl-L-glutamine diffusion extracellular to periplasm | L-alanyl-L-glutamine [extracellular] <=> L-alanyl-L-glutamine [periplasm] | several | - | - | -
ALAGLNabcpp: L-alanyl-L-glutamine transport via ABC system, periplasmatic | L-alanyl-L-glutamine [periplasm] + ATP [cytoplasm] + H2O [cytoplasm] => ADP [cytoplasm] + L-alanyl-L-glutamine [cytoplasm] + H+ [cytoplasm] + phosphate [cytoplasm] | several | - | - | -
ALAGLUtex: L-alanyl-L-glutamate diffusion extracellular to periplasm | L-alanyl-L-glutamate [extracellular] <=> L-alanyl-L-glutamate [periplasm] | several | - | - | -
ALAGLUabcpp: L-alanyl-L-glutamate transport via ABC system, periplasmatic | L-alanyl-L-glutamate [periplasm] + ATP [cytoplasm] + H2O [cytoplasm] => ADP [cytoplasm] + L-alanyl-L-glutamate [cytoplasm] + H+ [cytoplasm] + phosphate [cytoplasm] | several | - | - | -
ALAGLYtex: L-alanylglycine diffusion extracellular to periplasm | L-alanylglycine [extracellular] <=> L-alanylglycine [periplasm] | several | - | - | -
ALAGLYabcpp: L-alanylglycine transport via ABC system, periplasmatic | L-alanylglycine [periplasm] + ATP [cytoplasm] + H2O [cytoplasm] => ADP [cytoplasm] + L-alanylglycine [cytoplasm] + H+ [cytoplasm] + phosphate [cytoplasm] | several | - | - | -
ALAHIStex: L-alanyl-L-histidine diffusion extracellular to periplasm | L-alanyl-L-histidine [extracellular] <=> L-alanyl-L-histidine [periplasm] | several | - | - | -
ALAHISabcpp: L-alanyl-L-histidine transport via ABC system, periplasmatic | L-alanyl-L-histidine [periplasm] + ATP [cytoplasm] + H2O [cytoplasm] => ADP [cytoplasm] + L-alanyl-L-histidine [cytoplasm] + H+ [cytoplasm] + phosphate [cytoplasm] | several | - | - | -
ALALEUtex: L-alanyl-L-leucine diffusion extracellular to periplasm | L-alanyl-L-leucine [extracellular] <=> L-alanyl-L-leucine [periplasm] | several | - | - | -
ALALEUabcpp: L-alanyl-L-leucine transport via ABC system, periplasmatic | L-alanyl-L-leucine [periplasm] + ATP [cytoplasm] + H2O [cytoplasm] => ADP [cytoplasm] + L-alanyl-L-leucine [cytoplasm] + H+ [cytoplasm] + phosphate [cytoplasm] | several | - | - | -
ALATHRtex: L-alanyl-L-threonine diffusion extracellular to periplasm | L-alanyl-L-threonine [extracellular] <=> L-alanyl-L-threonine [periplasm] | several | - | - | -
ALATHRabcpp: L-alanyl-L-threonine transport via ABC system, periplasmatic | L-alanyl-L-threonine [periplasm] + ATP [cytoplasm] + H2O [cytoplasm] => ADP [cytoplasm] + L-alanyl-L-threonine [cytoplasm] + H+ [cytoplasm] + phosphate [cytoplasm] | several | - | - | -
ALA_Ltex: L-alanine diffusion extracellular to periplasm | L-alanine [extracellular] <=> L-alanine [periplasm] | several | - | - | -
ALAt4rpp: Alanine-Sodium symporter, periplasmatic | L-alanine [periplasm] + Sodium [periplasm] <=> L-alanine [cytoplasm] + Sodium [cytoplasm] | several | - | - | -
ALLTNtex: Allantoin diffusion extracellular to periplasm | Allantoin [extracellular] <=> Allantoin [periplasm] | several | - | - | -
ALLTNt2rpp: Allatoin transport in via proton symport, periplasmatic | Allantoin [periplasm] + H+ [periplasm] <=> Allantoin [cytoplasm] + H+ [cytoplasm] | several | - | - | -
ASN_Ltex: L-asparagine diffusion extracellular to periplasm | L-asparagine [extracellular] <=> L-asparagine [periplasm] | several | - | - | -
ASNt2rpp: L-asparagine reversible transport via proton symport, periplasmatic | L-asparagine [periplasm] + H+ [periplasm] <=> L-asparagine [cytoplasm] + H+ [cytoplasm] | several | - | - | -
BZAMt2rpp: Benzamide transport via proton symport, periplasm | Benzamide [periplasm] + H+ [periplasm] <=> Benzamide [cytoplasm] + H+ [cytoplasm] | several | - | - | -
BZtepp: beta-glucuronidase reaction product export Benzoate, periplasmatic | benzoate [cytoplasm] => benzoate [periplasm] | several | - | - | -
BZtex: benzoate diffusion extracellular to periplasm | benzoate [extracellular] <=> benzoate [periplasm] | several | - | - | -
CA2tex: calcium(2+) diffusion extracellular to periplasm | calcium(2+) [extracellular] <=> calcium(2+) [periplasm] | several | 3.6.3.8 | - | -
CAt4ipp: Calcium transport via proton antiport, irreversible, periplasmatic | calcium(2+) [periplasm] + H+ [cytoplasm] => calcium(2+) [cytoplasm] + H+ [periplasm] | several | - | - | -
CBL1tex: Cob(I)alamin diffusion extracellular to periplasm | Cob(I)alamin [extracellular] <=> Cob(I)alamin [periplasm] | several | - | - | -
CBL1abcpp: Cob(1)alamin transport via ABC system, periplasmatic | ATP [cytoplasm] + Cob(I)alamin [periplasm] + H2O [cytoplasm] => ADP [cytoplasm] + Cob(I)alamin [cytoplasm] + H+ [cytoplasm] + phosphate [cytoplasm] | several | 3.6.3.33 | - | -
CBL2tex: Cob(II)alamin diffusion extracellular to periplasm | Cob(II)alamin [extracellular] <=> Cob(II)alamin [periplasm] | several | - | - | -
CBL2abcpp: Cob(II)alamin transport via ABC system, periplasmatic | ATP [cytoplasm] + Cob(II)alamin [periplasm] + H2O [cytoplasm] => ADP [cytoplasm] + Cob(II)alamin [cytoplasm] + H+ [cytoplasm] + phosphate [cytoplasm] | several | - | - | -
CD2abc1pp: cadmium transport out via ABC system, periplasmatic | ATP [cytoplasm] + Cadmium [cytoplasm] + H2O [cytoplasm] => ADP [cytoplasm] + Cadmium [periplasm] + H+ [cytoplasm] + phosphate [cytoplasm] | several | - | - | -
CD2tex: Cadmium diffusion extracellular to periplasm | Cadmium [extracellular] <=> Cadmium [periplasm] | several | - | - | -
CGLYtex: L-cysteinylglycine diffusion extracellular to periplasm | L-cysteinylglycine [extracellular] <=> L-cysteinylglycine [periplasm] | several | - | - | -
CGLYabcpp: L-cysteinylglycine transport via ABC system, periplasmatic | ATP [cytoplasm] + L-cysteinylglycine [periplasm] + H2O [cytoplasm] => ADP [cytoplasm] + L-cysteinylglycine [cytoplasm] + H+ [cytoplasm] + phosphate [cytoplasm] | several | - | - | -
CHOLtex: Choline diffusion extracellular to periplasm | Choline [extracellular] <=> Choline [periplasm] | several | - | - | -
CHLt2rpp: choline transport via proton symport, reversible, periplasmatic | Choline [periplasm] + H+ [periplasm] <=> Choline [cytoplasm] + H+ [cytoplasm] | several | - | - | -
CLtex: Chloride diffusion extracellular to periplasm | Chloride [extracellular] <=> Chloride [periplasm] | several | - | - | -
r2137pp: Major Facilitator(MFS) TCDB:2.A.1.14.6, periplasmatic | Chloride [periplasm] <=> Chloride [cytoplasm] | several | - | - | -
CO2tex: carbon dioxide diffusion extracellular to periplasm | CO2 [extracellular] <=> CO2 [periplasm] | several | - | - | -
CO2tpp: CO2 Transporter via Diffusion, periplasmatic | CO2 [periplasm] <=> CO2 [cytoplasm] | several | - | - | -
COBALT2tex: Co2+ diffusion extracellular to periplasm | Co2+ [extracellular] <=> Co2+ [periplasm] | several | - | - | -
COBALTt5pp: cobalt transport in/out via permease (no H+), periplasmatic | Co2+ [cytoplasm] <=> Co2+ [periplasm] | several | - | - | -
CRO4t3pp: chromate transport out via proton antiport, periplasmatic | chromate [cytoplasm] + H+ [periplasm] <=> chromate [periplasm] + H+ [cytoplasm] | several | - | - | -
CRO4tex: chromate diffusion extracellular to periplasm | chromate [extracellular] <=> chromate [periplasm] | several | - | - | -
CSNtex: cytosine diffusion extracellular to periplasm | cytosine [extracellular] <=> cytosine [periplasm] | several | - | - | -
CSNt6pp: cytosine transport inout via proton symporter, periplasmatic | cytosine [periplasm] + H+ [periplasm] <=> cytosine [cytoplasm] + H+ [cytoplasm] | several | - | - | -
CU2tex: Cu2+ diffusion extracellular to periplasm | Cu2+ [extracellular] <=> Cu2+ [periplasm] | several | - | - | -
Cuabcpp: Copper transport via ABC system, periplasmatic | ATP [cytoplasm] + Cu2+ [periplasm] + H2O [cytoplasm] => ADP [cytoplasm] + Cu2+ [cytoplasm] + H+ [cytoplasm] + phosphate [cytoplasm] | several | - | - | -
Cut1pp: Copper export via ATPase, periplasmatic | ATP [cytoplasm] + Cu2+ [cytoplasm] + H2O [cytoplasm] => ADP [cytoplasm] + Cu2+ [periplasm] + H+ [cytoplasm] + phosphate [cytoplasm] | several | - | - | -
CYTDtex: Cytidine diffusion extracellular to periplasm | Cytidine [extracellular] <=> Cytidine [periplasm] | several | - | - | -
CYTDt2rpp: Cytidine Transport in via Proton Symport, Reversible, periplasmatic | Cytidine [periplasm] + H+ [periplasm] <=> Cytidine [cytoplasm] + H+ [cytoplasm] | several | - | - | -
DAD_2tex: 2-deoxyadenosine diffusion extracellular to periplasm | 2-deoxyadenosine [extracellular] <=> 2-deoxyadenosine [periplasm] | several | - | - | -
DADNt2rpp: deoxyadenosine transport in via proton symport reversible, periplasmatic | 2-deoxyadenosine [periplasm] + H+ [periplasm] <=> 2-deoxyadenosine [cytoplasm] + H+ [cytoplasm] | several | - | - | -
DCYTtex: Deoxycytidine diffusion extracellular to periplasm | Deoxycytidine [extracellular] <=> Deoxycytidine [periplasm] | several | - | - | -
DCYTt2rpp: deoxycytidine transport in via proton symport reversible, periplasmatic | Deoxycytidine [periplasm] + H+ [periplasm] <=> Deoxycytidine [cytoplasm] + H+ [cytoplasm] | several | - | - | -
DGSNtex: Deoxyguanosine diffusion extracellular to periplasm | Deoxyguanosine [extracellular] <=> Deoxyguanosine [periplasm] | several | - | - | -
DGSNt2pp: deoxyguanosine transport in via proton symport, periplasmatic | Deoxyguanosine [periplasm] + H+ [periplasm] => Deoxyguanosine [cytoplasm] + H+ [cytoplasm] | several | - | - | -
DINtex: Deoxyinosine diffusion extracellular to periplasm | Deoxyinosine [extracellular] <=> Deoxyinosine [periplasm] | several | - | - | -
DINSt2pp: deoxyinosine transport in via proton symport, periplasmatic | Deoxyinosine [periplasm] + H+ [periplasm] => Deoxyinosine [cytoplasm] + H+ [cytoplasm] | several | - | - | -
DURItex: Deoxyuridine diffusion extracellular to periplasm | Deoxyuridine [extracellular] <=> Deoxyuridine [periplasm] | several | - | - | -
DURIt2pp: deoxyuridine transport in via proton symport, periplasmatic | Deoxyuridine [periplasm] + H+ [periplasm] => Deoxyuridine [cytoplasm] + H+ [cytoplasm] | several | - | - | -
FE2tex: Fe2+ diffusion extracellular to periplasm | Fe2+ [extracellular] <=> Fe2+ [periplasm] | several | - | - | -
FE2abcpp: iron (II) transport via ABC system, periplasmatic | ATP [cytoplasm] + Fe2+ [periplasm] + H2O [cytoplasm] => ADP [cytoplasm] + Fe2+ [cytoplasm] + H+ [cytoplasm] + phosphate [cytoplasm] | several | - | - | -
FE3tex: Fe3+ diffusion extracellular to periplasm | Fe3+ [extracellular] <=> Fe3+ [periplasm] | several | - | - | -
FE3abcpp: iron (III) transport via ABC system, periplasmatic | ATP [cytoplasm] + Fe3+ [periplasm] + H2O [cytoplasm] => ADP [cytoplasm] + Fe3+ [cytoplasm] + H+ [cytoplasm] + phosphate [cytoplasm] | several | 3.6.3.30 | - | -
FECRMtex: Ferrichrome diffusion extracellular to periplasm | Ferrichrome [extracellular] <=> Ferrichrome [periplasm] | several | - | - | -
FECRMabcpp: Ferrichrome transport via ABC module, periplasmatic | ATP [cytoplasm] + Ferrichrome [periplasm] + H2O [cytoplasm] => ADP [cytoplasm] + Ferrichrome [cytoplasm] + H+ [cytoplasm] + phosphate [cytoplasm] | several | 3.6.3.34 | - | -
GCALDtex: glycolaldehyde diffusion extracellular to periplasm | glycolaldehyde [extracellular] <=> glycolaldehyde [periplasm] | several | - | - | -
GCALDtpp: Glycoaldehydye reversible transport, periplasmatic | glycolaldehyde [periplasm] <=> glycolaldehyde [cytoplasm] | several | - | - | -
GLU_Ltex: L-glutamate diffusion extracellular to periplasm | L-glutamate [extracellular] <=> L-glutamate [periplasm] | several | - | - | -
GLUt2rpp: L-glutamate transport via proton symport, reversible, periplasmatic | L-glutamate [periplasm] + H+ [periplasm] <=> L-glutamate [cytoplasm] + H+ [cytoplasm] | several | - | - | -
r1144pp: Major Facilitator (Mfs) Tcdb:2.A.18.6.3, periplasmatic | L-glutamate [periplasm] + Sodium [periplasm] => L-glutamate [cytoplasm] + Sodium [cytoplasm] | several | - | - | -
GLYASNtex: Glycyl-L-asparagine diffusion extracellular to periplasm | Glycyl-L-asparagine [extracellular] <=> Glycyl-L-asparagine [periplasm] | several | - | - | -
GLYASNabcpp: Glycyl-L-asparagine transport via ABC system, periplasmatic | ATP [cytoplasm] + Glycyl-L-asparagine [periplasm] + H2O [cytoplasm] => ADP [cytoplasm] + Glycyl-L-asparagine [cytoplasm] + H+ [cytoplasm] + phosphate [cytoplasm] | several | - | - | -
GLYASPtex: Glycyl-L-aspartate diffusion extracellular to periplasm | Glycyl-L-aspartate [extracellular] <=> Glycyl-L-aspartate [periplasm] | several | - | - | -
GLYASPabcpp: Glycyl-L-aspartate transport via ABC system, periplasmatic | ATP [cytoplasm] + Glycyl-L-aspartate [periplasm] + H2O [cytoplasm] => ADP [cytoplasm] + Glycyl-L-aspartate [cytoplasm] + H+ [cytoplasm] + phosphate [cytoplasm] | several | - | - | -
GLYCYStex: Gly-Cys diffusion extracellular to periplasm | Gly-Cys [extracellular] <=> Gly-Cys [periplasm] | several | - | - | -
GLYCYSabcpp: Gly-Cys ABC transporter, periplasmatic | ATP [cytoplasm] + Gly-Cys [periplasm] + H2O [cytoplasm] => ADP [cytoplasm] + Gly-Cys [cytoplasm] + H+ [cytoplasm] + phosphate [cytoplasm] | several | - | - | -
GLYGLNtex: Glycyl-L-glutamine diffusion extracellular to periplasm | Glycyl-L-glutamine [extracellular] <=> Glycyl-L-glutamine [periplasm] | several | - | - | -
GLYGLNabcpp: Glycyl-L-glutamine transport via ABC system, periplasmatic | ATP [cytoplasm] + Glycyl-L-glutamine [periplasm] + H2O [cytoplasm] => ADP [cytoplasm] + Glycyl-L-glutamine [cytoplasm] + H+ [cytoplasm] + phosphate [cytoplasm] | several | - | - | -
GLYGLUtex: Glycyl-L-glutamate diffusion extracellular to periplasm | Glycyl-L-glutamate [extracellular] <=> Glycyl-L-glutamate [periplasm] | several | - | - | -
GLYGLUabcpp: Glycyl-L-glutamate transport via ABC system, periplasmatic | ATP [cytoplasm] + Glycyl-L-glutamate [periplasm] + H2O [cytoplasm] => ADP [cytoplasm] + Glycyl-L-glutamate [cytoplasm] + H+ [cytoplasm] + phosphate [cytoplasm] | several | - | - | -
GLYLEUtex: Glycylleucine diffusion extracellular to periplasm | Glycylleucine [extracellular] <=> Glycylleucine [periplasm] | several | - | - | -
GLYLEUPEPT1tcpp: Transport of Glycylleucine by the Apical Pept1 Amino Acid Transporters, periplasmatic | Glycylleucine [periplasm] + H+ [periplasm] => Glycylleucine [cytoplasm] + H+ [cytoplasm] | several | - | - | -
GLYMETtex: Glycyl-L-methionine diffusion extracellular to periplasm | Glycyl-L-methionine [extracellular] <=> Glycyl-L-methionine [periplasm] | several | - | - | -
GLYMETabcpp: Glycyl-L-methionine transport via ABC system, periplasmatic | ATP [cytoplasm] + Glycyl-L-methionine [periplasm] + H2O [cytoplasm] => ADP [cytoplasm] + Glycyl-L-methionine [cytoplasm] + H+ [cytoplasm] + phosphate [cytoplasm] | several | - | - | -
GLYPHEtex: Glycylphenylalanine diffusion extracellular to periplasm | Glycylphenylalanine [extracellular] <=> Glycylphenylalanine [periplasm] | several | - | - | -
GLYPHEabcpp: Glycyl-L-phenylalanine transport via ABC system, periplasmatic | ATP [cytoplasm] + Glycylphenylalanine [periplasm] + H2O [cytoplasm] => ADP [cytoplasm] + Glycylphenylalanine [cytoplasm] + H+ [cytoplasm] + phosphate [cytoplasm] | several | - | - | -
GLYPROtex: Glycylproline diffusion extracellular to periplasm | Glycylproline [extracellular] <=> Glycylproline [periplasm] | several | - | - | -
GLYPROabcpp: Glycyl-L-proline transport via ABC system, periplasmatic | ATP [cytoplasm] + Glycylproline [periplasm] + H2O [cytoplasm] => ADP [cytoplasm] + Glycylproline [cytoplasm] + H+ [cytoplasm] + phosphate [cytoplasm] | several | - | - | -
GLYTYRtex: Glycyl-L-tyrosine diffusion extracellular to periplasm | Glycyl-L-tyrosine [extracellular] <=> Glycyl-L-tyrosine [periplasm] | several | - | - | -
GLYTYRabcpp: Glycyl-L-tyrosine transport via ABC system, periplasmatic | ATP [cytoplasm] + Glycyl-L-tyrosine [periplasm] + H2O [cytoplasm] => ADP [cytoplasm] + Glycyl-L-tyrosine [cytoplasm] + H+ [cytoplasm] + phosphate [cytoplasm] | several | - | - | -
GSNtex: Guanosine diffusion extracellular to periplasm | Guanosine [extracellular] <=> Guanosine [periplasm] | several | - | - | -
GSNt2rpp: Guanosine Transport in via Proton Symport Reversible, periplasmatic | Guanosine [periplasm] + H+ [periplasm] <=> Guanosine [cytoplasm] + H+ [cytoplasm] | several | - | - | -
H2Otex: Water diffusion extracellular to periplasm | H2O [extracellular] <=> H2O [periplasm] | several | - | - | -
H2Otpp: H2O Transport via Diffusion, periplasmatic | H2O [periplasm] <=> H2O [cytoplasm] | several | - | - | -
HDCAtex: Hexadecanoate (n-C16:0) diffusion extracellular to periplasm | Hexadecanoate (n-C16:0) [extracellular] <=> Hexadecanoate (n-C16:0) [periplasm] | several | - | - | -
HDCAt2pp: Hexadecanoate transport via proton symport, periplasmatic | H+ [periplasm] + Hexadecanoate (n-C16:0) [periplasm] => H+ [cytoplasm] + Hexadecanoate (n-C16:0) [cytoplasm] | several | - | - | -
HG2abcpp: Mercury (Hg+2) ABC transporter, periplasmatic | ATP [cytoplasm] + H2O [cytoplasm] + Hg2+ [cytoplasm] => ADP [cytoplasm] + H+ [cytoplasm] + Hg2+ [periplasm] + phosphate [cytoplasm] | several | - | - | -
HG2tex: Hg2+ diffusion extracellular to periplasm | Hg2+ [extracellular] <=> Hg2+ [periplasm] | several | - | - | -
HXANtex: Hypoxanthine diffusion extracellular to periplasm | Hypoxanthine [extracellular] <=> Hypoxanthine [periplasm] | several | - | - | -
HYXNtipp: Hypoxanthine transport irreversible, periplasmatic | Hypoxanthine [periplasm] => Hypoxanthine [cytoplasm] | several | - | - | -
Htex: proton diffusion extracellular to periplasm | H+ [extracellular] <=> H+ [periplasm] | several | - | - | -
ILE_Ltex: L-isoleucine diffusion extracellular to periplasm | L-isoleucine [extracellular] <=> L-isoleucine [periplasm] | several | - | - | -
ILEt2rpp: L-isoleucine reversible transport via proton symport, periplasmatic | H+ [periplasm] + L-isoleucine [periplasm] <=> H+ [cytoplasm] + L-isoleucine [cytoplasm] | several | - | - | -
INStex: Inosine diffusion extracellular to periplasm | Inosine [extracellular] <=> Inosine [periplasm] | several | - | - | -
INSt2pp: Inosine Transport in via Proton Symport, Reversible, periplasmatic | H+ [periplasm] + Inosine [periplasm] <=> H+ [cytoplasm] + Inosine [cytoplasm] | several | - | - | -
Ktex: potassium diffusion extracellular to periplasm | potassium [extracellular] <=> potassium [periplasm] | several | - | - | -
Kt1rpp: potassium transport via uniport reversible (facilitated diffusion), periplasmatic | potassium [periplasm] <=> potassium [cytoplasm] | several | - | - | -
Kt3pp: potassium proton antiporter irreversible, periplasmatic | H+ [periplasm] + potassium [cytoplasm] => H+ [cytoplasm] + potassium [periplasm] | several | - | - | -
ZN2t4pp: ZN2t4, periplasmatic | H+ [periplasm] + potassium [periplasm] + Zinc [cytoplasm] <=> H+ [cytoplasm] + potassium [cytoplasm] + Zinc [periplasm] | several | - | - | -
ZN2tex: Zinc diffusion extracellular to periplasm | Zinc [extracellular] <=> Zinc [periplasm] | several | - | - | -
LAC_Dtex: D-lactate diffusion extracellular to periplasm | D-lactate [extracellular] <=> D-lactate [periplasm] | several | - | - | -
D_LACt2pp: D-Lactate Transport via Proton Symport, periplasmatic | H+ [periplasm] + D-lactate [periplasm] <=> H+ [cytoplasm] + D-lactate [cytoplasm] | several | - | - | -
LAC_Ltex: L-lactate diffusion extracellular to periplasm | L-lactate [extracellular] <=> L-lactate [periplasm] | several | - | - | -
L_LACt2rpp: L-Lactate Reversible Transport via Proton Symport, periplasmatic | H+ [periplasm] + L-lactate [periplasm] <=> H+ [cytoplasm] + L-lactate [cytoplasm] | several | - | - | -
LEU_Ltex: L-leucine diffusion extracellular to periplasm | L-leucine [extracellular] <=> L-leucine [periplasm] | several | - | - | -
LEUt2rpp: L-leucine reversible transport via proton symport, periplasmatic | H+ [periplasm] + L-leucine [periplasm] <=> H+ [cytoplasm] + L-leucine [cytoplasm] | several | - | - | -
LYS_Ltex: L-lysine diffusion extracellular to periplasm | L-lysine [extracellular] <=> L-lysine [periplasm] | several | - | - | -
LYSt2rpp: L-lysine reversible transport via proton symport, periplasmatic | H+ [periplasm] + L-lysine [periplasm] <=> H+ [cytoplasm] + L-lysine [cytoplasm] | several | - | - | -
MAL_Ltex: (S)-malate(2-) diffusion extracellular to periplasm | L-malate [extracellular] <=> L-malate [periplasm] | several | - | - | -
MALNAtpp: na1[c]/malate symporter, periplasmatic | L-malate [periplasm] + Sodium [periplasm] <=> L-malate [cytoplasm] + Sodium [cytoplasm] | several | - | - | -
MALt2rpp: L-malate reversible transport via proton symport, periplasmatic | H+ [periplasm] + L-malate [periplasm] <=> H+ [cytoplasm] + L-malate [cytoplasm] | several | - | - | -
METALAtex: L-methionyl-L-alanine diffusion extracellular to periplasm | L-methionyl-L-alanine [extracellular] <=> L-methionyl-L-alanine [periplasm] | several | - | - | -
METALAabcpp: L-methionyl-L-alanine transport via ABC system, periplasmatic | ATP [cytoplasm] + H2O [cytoplasm] + L-methionyl-L-alanine [periplasm] => ADP [cytoplasm] + H+ [cytoplasm] + L-methionyl-L-alanine [cytoplasm] + phosphate [cytoplasm] | several | - | - | -
MET_Ltex: L-methionine diffusion extracellular to periplasm | L-methionine [extracellular] <=> L-methionine [periplasm] | several | - | - | -
METt2rpp: L-methionine reversible transport via proton symport, periplasmatic | H+ [periplasm] + L-methionine [periplasm] <=> H+ [cytoplasm] + L-methionine [cytoplasm] | several | - | - | -
MG2tex: magnesium diffusion extracellular to periplasm | magnesium [extracellular] <=> magnesium [periplasm] | several | - | - | -
MG2abcpp: magnesium transport via ABC system, periplasmatic | ATP [cytoplasm] + H2O [cytoplasm] + magnesium [periplasm] => ADP [cytoplasm] + H+ [cytoplasm] + magnesium [cytoplasm] + phosphate [cytoplasm] | several | - | - | -
MGt5pp: magnesium transport in/out via permease (no H+), periplasmatic | magnesium [cytoplasm] <=> magnesium [periplasm] | several | - | - | -
MN2tex: Mn2+ diffusion extracellular to periplasm | Mn2+ [extracellular] <=> Mn2+ [periplasm] | several | - | - | -
MNt2pp: manganese transport in via proton symport, periplasmatic | H+ [periplasm] + Mn2+ [periplasm] => H+ [cytoplasm] + Mn2+ [cytoplasm] | several | - | - | -
MQN7tex: Menaquinone 7 diffusion extracellular to periplasm | Menaquinone 7 [extracellular] <=> Menaquinone 7 [periplasm] | several | - | - | -
MK7tepp: Menaquinone secretion (menaquinone 7), periplasmatic | Menaquinone 7 [periplasm] => Menaquinone 7 [cytoplasm] | several | - | - | -
N2Otex: Nitrous oxide diffusion extracellular to periplasm | Nitrous oxide [extracellular] <=> Nitrous oxide [periplasm] | several | - | - | -
NA1tex: Sodium diffusion extracellular to periplasm | Sodium [extracellular] <=> Sodium [periplasm] | several | - | - | -
NAt3pp: sodium transport out via proton antiport, periplasmatic | H+ [periplasm] + Sodium [cytoplasm] => H+ [cytoplasm] + Sodium [periplasm] | several | - | - | -
NH4tbpp: Transport of Ammonium ion, periplasmatic | Ammonium [periplasm] <=> Ammonium [cytoplasm] | several | - | - | -
NH4tex: Ammonium diffusion extracellular to periplasm | Ammonium [extracellular] <=> Ammonium [periplasm] | several | - | - | -
NMNtex: NMN diffusion extracellular to periplasm | NMN [extracellular] <=> NMN [periplasm] | several | - | - | -
NMNPpp: NMN permease, periplasmatic | NMN [periplasm] => NMN [cytoplasm] | several | - | - | -
NOtex: Nitric oxide diffusion extracellular to periplasm | Nitric oxide [extracellular] <=> Nitric oxide [periplasm] | several | - | - | -
O2t5ipp: O2 transport in via diffusion, periplasmatic | O2 [periplasm] => O2 [cytoplasm] | several | - | - | -
O2tex: O2 diffusion extracellular to periplasm | O2 [extracellular] <=> O2 [periplasm] | several | - | - | -
OCDCAtex: octadecanoate (n-C18:0) diffusion extracellular to periplasm | octadecanoate (n-C18:0) [extracellular] <=> octadecanoate (n-C18:0) [periplasm] | several | - | - | -
OCDCAt2pp: Octadecanoate transport via proton symport, periplasmatic | H+ [periplasm] + octadecanoate (n-C18:0) [periplasm] => H+ [cytoplasm] + octadecanoate (n-C18:0) [cytoplasm] | several | - | - | -
ORNtex: Ornithine diffusion extracellular to periplasm | Ornithine [extracellular] <=> Ornithine [periplasm] | several | - | - | -
ORNt2rpp: orntithine reversible transport in via proton symport, periplasmatic | H+ [periplasm] + Ornithine [periplasm] <=> H+ [cytoplasm] + Ornithine [cytoplasm] | several | - | - | -
PBtex: Lead diffusion extracellular to periplasm | Lead [extracellular] <=> Lead [periplasm] | several | - | - | -
PBtpp: Lead (Pb+2) ABC transporter, periplasmatic | ATP [cytoplasm] + H2O [cytoplasm] + Lead [cytoplasm] => ADP [cytoplasm] + H+ [cytoplasm] + Lead [periplasm] + phosphate [cytoplasm] | several | - | - | -
PHEMEtex: Protoheme diffusion extracellular to periplasm | Protoheme [extracellular] <=> Protoheme [periplasm] | several | - | - | -
HEMEtipp: Heme transport via ABC system, periplasmatic | ATP [cytoplasm] + H2O [cytoplasm] + Protoheme [periplasm] => ADP [cytoplasm] + H+ [cytoplasm] + Protoheme [cytoplasm] + phosphate [cytoplasm] | several | - | - | -
PHE_Ltex: L-phenylalanine diffusion extracellular to periplasm | L-phenylalanine [extracellular] <=> L-phenylalanine [periplasm] | several | - | - | -
PHEt2rpp: L-phenylalanine reversible transport via proton symport, periplasmatic | H+ [periplasm] + L-phenylalanine [periplasm] <=> H+ [cytoplasm] + L-phenylalanine [cytoplasm] | several | - | - | -
PIabcpp: phosphate transport via ABC system, periplasmatic | ATP [cytoplasm] + H2O [cytoplasm] + phosphate [periplasm] => ADP [cytoplasm] + H+ [cytoplasm] + 2 phosphate [cytoplasm] | several | - | - | -
PIt6bpp: Transport of Orthophosphate, periplasmatic | H+ [periplasm] + phosphate [periplasm] <=> H+ [cytoplasm] + phosphate [cytoplasm] | several | - | - | -
PItex: hydrogenphosphate diffusion extracellular to periplasm | phosphate [extracellular] <=> phosphate [periplasm] | several | - | - | -
PPIt2epp: Diphosphate export via proton symport, periplasmatic | H+ [cytoplasm] + Diphosphate [cytoplasm] => H+ [periplasm] + Diphosphate [periplasm] | several | - | - | -
PPItex: Diphosphate diffusion extracellular to periplasm | Diphosphate [extracellular] <=> Diphosphate [periplasm] | several | - | - | -
PRO_Ltex: L-proline diffusion extracellular to periplasm | L-proline [extracellular] <=> L-proline [periplasm] | several | - | - | -
PROt2rpp: L-Proline Reversible Transport via Proton Symport, periplasmatic | H+ [periplasm] + L-proline [periplasm] <=> H+ [cytoplasm] + L-proline [cytoplasm] | several | - | - | -
PROt4pp: Na+/Proline-L Symporter, periplasmatic | Sodium [periplasm] + L-proline [periplasm] => Sodium [cytoplasm] + L-proline [cytoplasm] | several | - | - | -
SER_Ltex: L-serine diffusion extracellular to periplasm | L-serine [extracellular] <=> L-serine [periplasm] | several | - | - | -
SERt2rpp: L-serine reversible transport via proton symport, periplasmatic | H+ [periplasm] + L-serine [periplasm] <=> H+ [cytoplasm] + L-serine [cytoplasm] | several | - | - | -
SHEMEtex: Siroheme diffusion extracellular to periplasm | Siroheme [extracellular] <=> Siroheme [periplasm] | several | - | - | -
SHEMEabcpp: Siroheme transport via ABC system, periplasmatic | ATP [cytoplasm] + H2O [cytoplasm] + Siroheme [periplasm] => ADP [cytoplasm] + H+ [cytoplasm] + phosphate [cytoplasm] + Siroheme [cytoplasm] | several | - | - | -
SO4tex: sulfate diffusion extracellular to periplasm | sulfate [extracellular] <=> sulfate [periplasm] | several | - | - | -
SO4t2pp: sulfate transport in via proton symport, periplasmatic | H+ [periplasm] + sulfate [periplasm] <=> H+ [cytoplasm] + sulfate [cytoplasm] | several | - | - | -
SPMDtex: Spermidine diffusion extracellular to periplasm | Spermidine [extracellular] <=> Spermidine [periplasm] | several | - | - | -
SPMDabcpp: spermidine transport via ABC system, periplasmatic | ATP [cytoplasm] + H2O [cytoplasm] + Spermidine [periplasm] => ADP [cytoplasm] + H+ [cytoplasm] + phosphate [cytoplasm] + Spermidine [cytoplasm] | several | 3.6.3.31 | - | -
SUCCtex: Succinate diffusion extracellular to periplasm | Succinate [extracellular] <=> Succinate [periplasm] | several | - | - | -
SUCCt2rpp: succinate transport via proton symport, periplasmatic | H+ [periplasm] + Succinate [periplasm] <=> H+ [cytoplasm] + Succinate [cytoplasm] | several | - | - | -
THMtex: Thiamin diffusion extracellular to periplasm | Thiamin [extracellular] <=> Thiamin [periplasm] | several | - | - | -
THMt3pp: Thiamine Transport in via Proton Antiport, periplasmatic | H+ [cytoplasm] + Thiamin [periplasm] <=> H+ [periplasm] + Thiamin [cytoplasm] | several | - | - | -
THYMDtex: Thymidine diffusion extracellular to periplasm | Thymidine [extracellular] <=> Thymidine [periplasm] | several | - | - | -
THMDt2rpp: Thymidine Transport in via Proton Symport Reversible, periplasmatic | H+ [periplasm] + Thymidine [periplasm] <=> H+ [cytoplasm] + Thymidine [cytoplasm] | several | - | - | -
TTDCAtex: tetradecanoate (n-C14:0) diffusion extracellular to periplasm | tetradecanoate (n-C14:0) [extracellular] <=> tetradecanoate (n-C14:0) [periplasm] | several | - | - | -
TTDCAt2pp: Tetradecanoate transport via proton symport, periplasmatic | H+ [periplasm] + tetradecanoate (n-C14:0) [periplasm] => H+ [cytoplasm] + tetradecanoate (n-C14:0) [cytoplasm] | several | - | - | -
TYR_Ltex: L-tyrosine diffusion extracellular to periplasm | L-tyrosine [extracellular] <=> L-tyrosine [periplasm] | several | - | - | -
TYRt2rpp: L-tyrosine reversible transport via proton symport, periplasmatic | H+ [periplasm] + L-tyrosine [periplasm] <=> H+ [cytoplasm] + L-tyrosine [cytoplasm] | several | - | - | -
URAtex: uracil diffusion extracellular to periplasm | uracil [extracellular] <=> uracil [periplasm] | several | - | - | -
URAt2pp: uracil transport in via proton symport, periplasmatic | H+ [periplasm] + uracil [periplasm] => H+ [cytoplasm] + uracil [cytoplasm] | several | - | - | -
URItex: Uridine diffusion extracellular to periplasm | Uridine [extracellular] <=> Uridine [periplasm] | several | - | - | -
URIt2rpp: Uridine Transport in via Proton Symport Reversible, periplasmatic | H+ [periplasm] + Uridine [periplasm] <=> H+ [cytoplasm] + Uridine [cytoplasm] | several | - | - | -
VAL_Ltex: L-valine diffusion extracellular to periplasm | L-valine [extracellular] <=> L-valine [periplasm] | several | - | - | -
VALt2rpp: L-valine reversible transport via proton symport, periplasmatic | H+ [periplasm] + L-valine [periplasm] <=> H+ [cytoplasm] + L-valine [cytoplasm] | several | - | - | -